Organism: Schrenkiella parvula
Source: MapMan bin assignment (PLAZA 5.0)

Genes assigned to this bin (3):
- Sp7g17750
- Sp2g28030
- Sp1g10040

MapMan bin: Chromatin organisation > DNA methylation > RNA-independent DNA methylation > DNA chromomethylase (CMT)
Identifier: 12.5.2.4
Parent bin: Chromatin organisation > DNA methylation > RNA-independent DNA methylation
